MapMan bin: Protein modification > phosphorylation > CAMK protein kinase superfamily > PEP carboxylase kinase (PPCK)
Species: Oryza sativa Japonica Group
Database: MapMan bin assignment (MapMan store resource 541)
Identifier: 18.4.5.7
Parent bin: Protein modification > phosphorylation > CAMK protein kinase superfamily

Genes assigned to this bin (2):
- LOC4330031 (phosphoenolpyruvate carboxylase kinase 2)
- LOC4331076 (phosphoenolpyruvate carboxylase kinase 2)
